Pyrimidine catabolism in Alistipes senegalensis JC50
Subsystem of AGORA2 Alistipes senegalensis JC50, a genome-scale metabolic model of Alistipes senegalensis JC50, version 2.01. It holds 8 reactions and 4 genes.

1. DCMP Deaminase, EC 3.5.4.12
   dCMP + H2O + H+ <-> dUMP + Ammonium  (cytosol)
   Genes: HGAL_RS02360
   Rhea 22927; KEGG R01663; MetaNetX MNXR97185

2. 5-Nucleotidase (dUMP), EC 3.1.3.5, 3.1.3.89
   dUMP + H2O -> Deoxyuridine + phosphate  (cytosol)
   Genes: HGAL_RS11805 or HGAL_RS14635
   Rhea 29358; KEGG R02102; MetaNetX MNXR102028

3. 5-Nucleotidase (UMP), EC 3.1.3.5
   H2O + UMP -> phosphate + Uridine  (cytosol)
   Genes: HGAL_RS11805
   Rhea 29362; KEGG R00963; MetaNetX MNXR102032

4. 5-Nucleotidase (dCMP), EC 3.1.3.5, 3.1.3.89
   dCMP + H2O -> Deoxycytidine + phosphate  (cytosol)
   Genes: HGAL_RS11805
   Rhea 29366; KEGG R01664; MetaNetX MNXR102033

5. Deoxycytidine Deaminase, EC 3.5.4.5
   Deoxycytidine + H2O + H+ -> Deoxyuridine + Ammonium  (cytosol)
   Genes: HGAL_RS14465
   Rhea 13436; KEGG R02485; MetaNetX MNXR97207

6. 5-Nucleotidase (CMP), EC 3.1.3.5, 3.1.3.91
   CMP + H2O -> Cytidine + phosphate  (cytosol)
   Genes: HGAL_RS11805
   Rhea 29370; KEGG R00511; MetaNetX MNXR102034

7. Cytidine Deaminase, EC 3.5.4.5
   Cytidine + H2O + H+ -> Ammonium + Uridine  (cytosol)
   Genes: HGAL_RS14465
   Rhea 16072; KEGG R01878; MetaNetX MNXR97039

8. 5-Nucleotidase (dTMP), EC 3.1.3.35, 3.1.3.5, 3.1.3.89
   dTMP + H2O -> phosphate + Thymidine  (cytosol)
   Genes: HGAL_RS11805
   Rhea 11083; KEGG R01569; MetaNetX MNXR102035

Genes: HGAL_RS14465, HGAL_RS02360, HGAL_RS11805, HGAL_RS14635